A KEGG organism pathway
Organism: Pseudoduganella lutea (Prokaryotes > Bacteria > Betaproteobacteria > Pseudoduganella)
Derived from the reference map by orthology, which does not show that the pathway is active here.
Only part of this genome's gene assignments is listed here.

Reaction sequence 1 (genes listed for only part of it)
(1) Phosphatidate => CDP-diacylglycerol. Reaction R01799.
(2) CDP-diacylglycerol => Phosphatidylserine. CDP-diacylglycerol + L-Serine <=> CMP + Phosphatidylserine (R01800, EC 2.7.8.8). Catalysed by CDP-diacylglycerol---serine O-phosphatidyltransferase: pssA (EWM63_14485), pssA (EWM63_21085).
(3) Phosphatidylserine => Phosphatidylethanolamine. Phosphatidylserine <=> Phosphatidylethanolamine + CO2 (R02055, EC 4.1.1.65). Catalysed by phosphatidylserine decarboxylase: psd (EWM63_31440).

Further reactions
sn-Glycerol 3-phosphate <=> Glycerone phosphate. sn-Glycerol 3-phosphate + NAD+ <=> Glycerone phosphate + NADH + H+ (R00842, EC 1.1.1.94). Catalysed by glycerol-3-phosphate dehydrogenase (NAD(P)+): EWM63_11575.
sn-Glycerol 3-phosphate <=> Glycerone phosphate. sn-Glycerol 3-phosphate + NADP+ <=> Glycerone phosphate + NADPH + H+ (R00844, EC 1.1.1.94). Catalysed by glycerol-3-phosphate dehydrogenase (NAD(P)+): EWM63_11575.
sn-Glycerol 3-phosphate => 1-Acyl-sn-glycerol 3-phosphate. Acyl phosphate + sn-Glycerol 3-phosphate <=> 1-Acyl-sn-glycerol 3-phosphate + Orthophosphate (R12241, EC 2.3.1.275). Catalysed by acyl phosphate:glycerol-3-phosphate acyltransferase: plsY (EWM63_17420).
CDP-diacylglycerol => Phosphatidylglycerophosphate. CDP-diacylglycerol + sn-Glycerol 3-phosphate <=> CMP + Phosphatidylglycerophosphate (R01801, EC 2.7.8.5). Catalysed by CDP-diacylglycerol---glycerol-3-phosphate 3-phosphatidyltransferase: pgsA (EWM63_22210).
Phosphatidylglycerol => Cardiolipin. 2 Phosphatidylglycerol <=> Cardiolipin + Glycerol (R07390, EC 2.7.8.-). Catalysed by cardiolipin synthase A/B: cls (EWM63_04520), clsB (EWM63_10310).

The pathway described above: Glycerophospholipid metabolism - Pseudoduganella lutea
KEGG pathway plue00564
Class: Metabolism > Lipid metabolism

Modules complete in this genome
Phosphatidylethanolamine (PE) biosynthesis, PA => PS => PE (M00093)
